A KEGG organism pathway
Organism: Staphylococcus carnosus subsp. carnosus (Prokaryotes > Bacteria > Bacilli > Staphylococcus)
Projected from a reference pathway through KEGG orthologs, so not all of it need apply to this organism.

## Reaction sequence 1
1) L-Glutamyl-tRNA(Glu) => (S)-4-Amino-5-oxopentanoate. L-Glutamyl-tRNA(Glu) + NADPH + H+ <=> (S)-4-Amino-5-oxopentanoate + tRNA(Glu) + NADP+ (R04109, EC 1.2.1.70). Catalysed by glutamyl-tRNA reductase: hemA (SCA_1278).
2) (S)-4-Amino-5-oxopentanoate => 5-Aminolevulinate. 5-Aminolevulinate <=> (S)-4-Amino-5-oxopentanoate (R02272, EC 5.4.3.8). Catalysed by glutamate-1-semialdehyde 2,1-aminomutase: hemL (SCA_1273), gsaB (SCA_1437).
3) 5-Aminolevulinate => Porphobilinogen. 2 5-Aminolevulinate <=> Porphobilinogen + 2 H2O (R00036, EC 4.2.1.24). Catalysed by porphobilinogen synthase: hemB (SCA_1274).
4) Porphobilinogen => Hydroxymethylbilane. 4 Porphobilinogen + H2O <=> Hydroxymethylbilane + 4 Ammonia (R00084, EC 2.5.1.61). Catalysed by hydroxymethylbilane synthase: hemC (SCA_1276).
5) Hydroxymethylbilane => Uroporphyrinogen III. Hydroxymethylbilane <=> Uroporphyrinogen III + H2O (R03165, EC 4.2.1.75). Catalysed by uroporphyrinogen-III synthase: hemD (SCA_1275).
6) Uroporphyrinogen III => Coproporphyrinogen III. Uroporphyrinogen III <=> Coproporphyrinogen III + 4 CO2 (R03197, EC 4.1.1.37). Catalysed by uroporphyrinogen decarboxylase: hemE (SCA_1408).
7) Coproporphyrinogen III => Coproporphyrin III. Coproporphyrinogen III + 3 Oxygen <=> Coproporphyrin III + 3 Hydrogen peroxide (R04178, EC 1.3.3.15). Catalysed by protoporphyrinogen/coproporphyrinogen III oxidase: hemY (SCA_1406).
8) Coproporphyrin III => Fe-coproporphyrin III. Fe-coproporphyrin III + 2 H+ <=> Coproporphyrin III + Fe2+ (R11329, EC 4.99.1.9). Catalysed by protoporphyrin/coproporphyrin ferrochelatase: hemH (SCA_1407).
9) Fe-coproporphyrin III => Heme. Fe-coproporphyrin III + 2 Hydrogen peroxide <=> Heme + 2 CO2 + 4 H2O (R11522, EC 1.3.98.5). Catalysed by hydrogen peroxide-dependent heme synthase: SCA_0241.

## Reaction sequence 2 (genes listed for only part of it)
1) L-Glutamate => L-Glutamyl-tRNA(Glu). Reaction R05578. No gene is listed for this step.
2) L-Glutamyl-tRNA(Glu) => (S)-4-Amino-5-oxopentanoate. Reaction R04109 (hemA), as in step 1 of reaction sequence 1.
3) (S)-4-Amino-5-oxopentanoate => 5-Aminolevulinate. Reaction R02272 (hemL, gsaB), as in step 2 of reaction sequence 1.
4) 5-Aminolevulinate => Porphobilinogen. Reaction R00036 (hemB), as in step 3 of reaction sequence 1.
5) Porphobilinogen => Hydroxymethylbilane. Reaction R00084 (hemC), as in step 4 of reaction sequence 1.
6) Hydroxymethylbilane => Uroporphyrinogen III. Reaction R03165 (hemD), as in step 5 of reaction sequence 1.
7) Uroporphyrinogen III => Coproporphyrinogen III. Reaction R03197 (hemE), as in step 6 of reaction sequence 1.
8) Coproporphyrinogen III => Protoporphyrinogen IX. Reaction R03220 or R06895. No gene is listed for this step.
9) Protoporphyrinogen IX => Protoporphyrin. Protoporphyrinogen IX + 3 Oxygen <=> Protoporphyrin + 3 Hydrogen peroxide (R03222, EC 1.3.3.4). Catalysed by protoporphyrinogen/coproporphyrinogen III oxidase: hemY.
10) Protoporphyrin => Heme. Protoporphyrin + Fe2+ <=> Heme + 2 H+ (R00310, EC 4.98.1.1). Catalysed by protoporphyrin/coproporphyrin ferrochelatase: hemH.

## Reaction sequence 3 (genes listed for only part of it)
1) L-Glutamyl-tRNA(Glu) => (S)-4-Amino-5-oxopentanoate. Reaction R04109 (hemA), as in step 1 of reaction sequence 1.
2) (S)-4-Amino-5-oxopentanoate => 5-Aminolevulinate. Reaction R02272 (hemL, gsaB), as in step 2 of reaction sequence 1.
3) 5-Aminolevulinate => Porphobilinogen. Reaction R00036 (hemB), as in step 3 of reaction sequence 1.
4) Porphobilinogen => Hydroxymethylbilane. Reaction R00084 (hemC), as in step 4 of reaction sequence 1.
5) Hydroxymethylbilane => Uroporphyrinogen III. Reaction R03165 (hemD), as in step 5 of reaction sequence 1.
6) Uroporphyrinogen III => Precorrin 2. 2 S-Adenosyl-L-methionine + Uroporphyrinogen III <=> 2 S-Adenosyl-L-homocysteine + Precorrin 2 (R03194, EC 2.1.1.107). Catalysed by uroporphyrin-III C-methyltransferase: cysG (SCA_0061), sirB (SCA_1895).
7) Precorrin 2 => Sirohydrochlorin. Precorrin 2 + NAD+ <=> Sirohydrochlorin + NADH + H+ (R03947, EC 1.3.1.76). Catalysed by precorrin-2 dehydrogenase: sirA (SCA_1898).
8) Sirohydrochlorin => Siroheme. Reaction R02864. No gene is listed for this step.

## Further reactions
  Uroporphyrinogen I => Coproporphyrinogen I. Uroporphyrinogen I <=> Coproporphyrinogen I + 4 CO2 (R04972, EC 4.1.1.37). Catalysed by uroporphyrinogen decarboxylase: hemE.
  Heme => Heme O. Heme + H2O + trans,trans-Farnesyl diphosphate <=> Heme O + Diphosphate (R07411, EC 2.5.1.141). Catalysed by heme o synthase: ctaB (SCA_0742).
  Heme O => Heme A. Heme O + H2O + 2 Acceptor <=> Heme A + 2 Reduced acceptor (R07412, EC 1.17.99.9). Catalysed by heme a synthase: ctaA (SCA_0741).
  Heme => 5-Oxo-delta-bilirubin + Fe2+. Heme + 5 Reduced acceptor + 4 Oxygen <=> 5-Oxo-delta-bilirubin + Fe2+ + Formaldehyde + 5 Acceptor + 4 H2O (R10468, EC 1.14.99.48). Catalysed by heme oxygenase (staphylobilin-producing): SCA_0030, SCA_1676.

Name of this pathway: Porphyrin metabolism - Staphylococcus carnosus subsp. carnosus
KEGG pathway sca00860
Class: Metabolism > Metabolism of cofactors and vitamins

Porphyrins are a group of chemical compounds with the backbone ring structure consisting of four linked pyrrole units. Metal complexes of porphyrins, as well as those of corrinoids with the one-carbon shorter ring structure, play important biological roles. They include iron-containing heme, magnesium-containing chlorophyll, nickel-containing coenzyme F430 and cobalt-containing cobamide (such as vitamin B12 coenzyme) as shown in this map.

## Modules complete in this genome
  Heme biosynthesis, bacteria, glutamyl-tRNA => coproporphyrin III => heme (M00926)
